# Cationic antimicrobial peptide (CAMP) resistance - Corynebacterium humireducens
KEGG pathway chm01503
Organism: Corynebacterium humireducens (Prokaryotes > Bacteria > Actinomycetota > Corynebacterium)
Projected from a reference pathway through KEGG orthologs, so not all of it need apply to this organism.
Class: Human Diseases > Drug resistance: antimicrobial

## Genes
- B842_12755: N-Acetymuramyl-L-Alanine Amidase [K01448; EC 3.5.1.28]
- B842_00115: peptidyl-prolyl isomerase [K03767; EC 5.2.1.8]
